Organism: Ketogulonicigenium vulgare Y25, genome GCF_000164885.1 (Alphaproteobacteria); 14 of 20 orthologous groups of one pathway present.

- PurF, Glutamine phosphoribosylpyrophosphate amidotransferase (COG0034; EC 2.4.2.14): EIO_RS05815 (WP_013383989.1, 491 aa)
  5-phospho-beta-D-ribosylamine + L-glutamate + diphosphate = 5-phospho-alpha-D-ribose 1-diphosphate + L-glutamine + H2O
- PurN, Folate-dependent phosphoribosylglycinamide formyltransferase (COG0299; EC 2.1.2.2): EIO_RS06295 (WP_013384074.1, 197 aa)
  N(1)-(5-phospho-beta-D-ribosyl)glycinamide + (6R)-10-formyltetrahydrofolate = N(2)-formyl-N(1)-(5-phospho-beta-D-ribosyl)glycinamide + (6S)-5,6,7,8-tetrahydrofolate + H(+)
- PurU, Formyltetrahydrofolate hydrolase (COG0788; EC 3.5.1.10): EIO_RS02995 (WP_013383424.1, 294 aa)
  (6R)-10-formyltetrahydrofolate + H2O = (6S)-5,6,7,8-tetrahydrofolate + formate + H(+)
- PurL1, Phosphoribosylformylglycinamidine (FGAM) synthase, synthetase domain (COG0046; EC 6.3.5.3): EIO_RS10430 (WP_013384861.1, 726 aa)
  N(2)-formyl-N(1)-(5-phospho-beta-D-ribosyl)glycinamide + L-glutamine + ATP + H2O = 2-formamido-N(1)-(5-O-phospho-beta-D-ribosyl)acetamidine + L-glutamate + ADP + phosphate + H(+)
- PurL2, Phosphoribosylformylglycinamidine (FGAM) synthase, glutamine amidotransferase domain (COG0047; EC 6.3.5.3): EIO_RS05330 (WP_013383890.1, 222 aa)
  N(2)-formyl-N(1)-(5-phospho-beta-D-ribosyl)glycinamide + L-glutamine + ATP + H2O = 2-formamido-N(1)-(5-O-phospho-beta-D-ribosyl)acetamidine + L-glutamate + ADP + phosphate + H(+)
- PurS, Phosphoribosylformylglycinamidine (FGAM) synthase, PurS subunit (COG1828; EC 6.3.5.3): EIO_RS05325 (WP_013383889.1, 79 aa)
  N(2)-formyl-N(1)-(5-phospho-beta-D-ribosyl)glycinamide + L-glutamine + ATP + H2O = 2-formamido-N(1)-(5-O-phospho-beta-D-ribosyl)acetamidine + L-glutamate + ADP + phosphate + H(+)
- PurM, Phosphoribosylaminoimidazole (AIR) synthetase (COG0150; EC 6.3.3.1): EIO_RS06290 (WP_013384073.1, 349 aa)
  2-formamido-N(1)-(5-O-phospho-beta-D-ribosyl)acetamidine + ATP = 5-amino-1-(5-phospho-beta-D-ribosyl)imidazole + ADP + phosphate + H(+)
- PurK, Phosphoribosylaminoimidazole carboxylase (NCAIR synthetase) (COG0026; EC 6.3.4.18): EIO_RS04630 (WP_013383746.1, 354 aa)
  5-amino-1-(5-phospho-beta-D-ribosyl)imidazole + hydrogencarbonate + ATP = 5-carboxyamino-1-(5-phospho-D-ribosyl)imidazole + ADP + phosphate + 2 H(+)
- PurE, Phosphoribosylcarboxyaminoimidazole (NCAIR) mutase (COG0041; EC 5.4.99.18): EIO_RS04635 (WP_013383747.1, 162 aa)
  5-carboxyamino-1-(5-phospho-D-ribosyl)imidazole + H(+) = 5-amino-1-(5-phospho-D-ribosyl)imidazole-4-carboxylate
- PurC, Phosphoribosylaminoimidazole-succinocarboxamide (SAICAR) synthase (COG0152; EC 6.3.2.6): EIO_RS05320 (WP_013383888.1, 253 aa)
  5-amino-1-(5-phospho-D-ribosyl)imidazole-4-carboxylate + L-aspartate + ATP = (2S)-2-[5-amino-1-(5-phospho-beta-D-ribosyl)imidazole-4-carboxamido]succinate + ADP + phosphate + 2 H(+)
- PurB, Adenylosuccinate lyase (COG0015; EC 4.3.2.2): EIO_RS11140 (WP_013384999.1, 435 aa), EIO_RS15605 (WP_013385626.1, 330 aa)
  (1) N(6)-(1,2-dicarboxyethyl)-AMP = fumarate + AMP. (2) (2S)-2-[5-amino-1-(5-phospho-beta-D-ribosyl)imidazole-4-carboxamido]succinate = 5-amino-1-(5-phospho-beta-D-ribosyl)imidazole-4-carboxamide + fumarate
- GuaB, IMP dehydrogenase/GMP reductase (COG0516; EC 1.1.1.205): EIO_RS06355 (WP_013384084.1, 482 aa)
  IMP + NAD(+) + H2O = XMP + NADH + H(+)
- GuaA1, GMP synthase, glutamine amidotransferase domain (COG0518; EC 6.3.5.2): EIO_RS03680 (WP_013383558.1, 231 aa), EIO_RS08340 (WP_193365340.1, 520 aa)
  XMP + L-glutamine + ATP + H2O = GMP + L-glutamate + AMP + diphosphate + 2 H(+)
- GuaA2, GMP synthase, PP-ATPase domain/subunit (COG0519; EC 6.3.5.2): EIO_RS08340 (WP_193365340.1, 520 aa)
  XMP + L-glutamine + ATP + H2O = GMP + L-glutamate + AMP + diphosphate + 2 H(+)
Not found in this genome: PurD (COG0151), PurT (COG0027), PurH (COG0138), PurP (COG1759), PurO (COG3363), PurA (COG0104)

Pathway or system: Purine biosynthesis.
